Organism: Tychaedon coryphoeus. Proteins placed by automatic annotation (unreviewed entries).

Sub-pathway: serotonin from L-tryptophan
Step 1 of 2: tryptophan 5-monooxygenase (EC 1.14.16.4). Genes: Tph2 (CERCOR_R07689, A0A851QVI3), Tph1 (CERCOR_R08127, A0A851R1D3)
  (6R)-L-erythro-5,6,7,8-tetrahydrobiopterin + L-tryptophan + O2 = 5-hydroxy-L-tryptophan + (4aS,6R)-4a-hydroxy-L-erythro-5,6,7,8-tetrahydrobiopterin [RHEA:16709]

Pathway: serotonin biosynthesis (aromatic compound metabolism) in Tychaedon coryphoeus.
